Organism: Methylococcus capsulatus Bath, genome GCF_000008325.1 (Gammaproteobacteria); 17 of 23 orthologous groups of one pathway present.

- AroG1, 3-deoxy-D-arabino-heptulosonate 7-phosphate (DAHP) synthase (COG0722; EC 2.5.1.54): MCA_RS05295 (WP_010960376.1, 363 aa)
  D-erythrose 4-phosphate + phosphoenolpyruvate + H2O = 7-phospho-2-dehydro-3-deoxy-D-arabino-heptonate + phosphate
- AroB, 3-dehydroquinate synthetase (COG0337; EC 4.2.3.4): MCA_RS01630 (WP_010959692.1, 359 aa)
  7-phospho-2-dehydro-3-deoxy-D-arabino-heptonate = 3-dehydroquinate + phosphate
- AroQ, 3-dehydroquinate dehydratase (COG0757; EC 4.2.1.10): MCA_RS05110 (WP_010960344.1, 148 aa)
  3-dehydroquinate = 3-dehydroshikimate + H2O
- AroE, Shikimate 5-dehydrogenase (COG0169; EC 1.1.1.25): MCA_RS13680 (WP_010961995.1, 279 aa)
  shikimate + NADP(+) = 3-dehydroshikimate + NADPH + H(+)
- AroK, Shikimate kinase (COG0703; EC 2.7.1.71): MCA_RS01625 (WP_010959691.1, 179 aa)
  shikimate + ATP = 3-phosphoshikimate + ADP + H(+)
- AroA, 5-enolpyruvylshikimate-3-phosphate synthase (COG0128; EC 2.5.1.19): MCA_RS06960 (WP_050738184.1, 437 aa)
  3-phosphoshikimate + phosphoenolpyruvate = 5-O-(1-carboxyvinyl)-3-phosphoshikimate + phosphate
- AroC, Chorismate synthase (COG0082; EC 4.2.3.5): MCA_RS03465 (WP_010960040.1, 366 aa)
  5-O-(1-carboxyvinyl)-3-phosphoshikimate = chorismate + phosphate
- PheA, Chorismate mutase (COG1605; EC 5.4.99.5): MCA_RS06975 (WP_010960694.1, 362 aa)
  chorismate = prephenate
- PheA2, Prephenate dehydratase (COG0077; EC 4.2.1.51): MCA_RS06975 (WP_010960694.1, 362 aa)
  prephenate + H(+) = 3-phenylpyruvate + CO2 + H2O
- TyrA, Prephenate dehydrogenase (COG0287; EC 1.3.1.12): MCA_RS06965 (WP_010960692.1, 290 aa)
  prephenate + NAD(+) = 3-(4-hydroxyphenyl)pyruvate + CO2 + NADH
- TrpE, Anthranilate/para-aminobenzoate synthases component I (COG0147): MCA_RS12660 (WP_010961799.1, 495 aa), MCA_RS14050 (WP_010962065.1, 468 aa)
- PabA, Anthranilate/para-aminobenzoate synthase component II (glutamine amidotransferase) (COG0512): MCA_RS12665 (WP_010961800.1, 195 aa)
- TrpD, Anthranilate phosphoribosyltransferase glycosyltransferase domain (COG0547; EC 2.4.2.18): MCA_RS12670 (WP_010961801.1, 341 aa)
  N-(5-phospho-beta-D-ribosyl)anthranilate + diphosphate = 5-phospho-alpha-D-ribose 1-diphosphate + anthranilate
- TrpF, Phosphoribosylanthranilate isomerase (COG0135; EC 5.3.1.24): MCA_RS12245 (WP_010961719.1, 222 aa)
  N-(5-phospho-beta-D-ribosyl)anthranilate = 1-(2-carboxyphenylamino)-1-deoxy-D-ribulose 5-phosphate
- TrpC, Indole-3-glycerol phosphate synthase (COG0134; EC 4.1.1.48): MCA_RS12675 (WP_010961802.1, 265 aa)
  1-(2-carboxyphenylamino)-1-deoxy-D-ribulose 5-phosphate + H(+) = (1S,2R)-1-C-(indol-3-yl)glycerol 3-phosphate + CO2 + H2O
- TrpA, Tryptophan synthase alpha chain (COG0159; EC 4.2.1.20): MCA_RS12235 (WP_010961717.1, 267 aa)
  (1S,2R)-1-C-(indol-3-yl)glycerol 3-phosphate + L-serine = D-glyceraldehyde 3-phosphate + L-tryptophan + H2O
- TrpB, Tryptophan synthase beta chain (COG0133; EC 4.2.1.20): MCA_RS12240 (WP_041361308.1, 403 aa)
  (1S,2R)-1-C-(indol-3-yl)glycerol 3-phosphate + L-serine = D-glyceraldehyde 3-phosphate + L-tryptophan + H2O
Not found in this genome: AroGA (COG2876), AroG2 (COG3200), AroD (COG0710), AroK2 (COG1685), AroH (COG4401), TrpB2 (COG1350)

Pathway or system: Aromatic amino acid biosynthesis.
